Dimethylallyl diphosphate biosynthesis in Negativicoccus succinicivorans

Class: Isoprenoid biosynthesis. Proteins placed by automatic annotation (unreviewed entries).

Sub-pathway: dimethylallyl diphosphate from (2E)-4-hydroxy-3-methylbutenyl diphosphate
Step 1 of 1: 4-hydroxy-3-methylbut-2-enyl diphosphate reductase (EC 1.17.7.4). Genes: ispH (HNR45_000079, A0A841R1Q9)
  dimethylallyl diphosphate + 2 oxidized [2Fe-2S]-[ferredoxin] + H2O = (2E)-4-hydroxy-3-methylbut-2-enyl diphosphate + 2 reduced [2Fe-2S]-[ferredoxin] + 2 H(+) [RHEA:24825]
  isopentenyl diphosphate + 2 oxidized [2Fe-2S]-[ferredoxin] + H2O = (2E)-4-hydroxy-3-methylbut-2-enyl diphosphate + 2 reduced [2Fe-2S]-[ferredoxin] + 2 H(+) [RHEA:24488]
